Organism: Sorghum bicolor
Source: SorghumBicolorCyc table of 20230103 (computationally predicted pathway/genome database)

Reactions in order:
1. 3-phospho-D-glycerate + NAD+ <=> H+ + 3-phosphooxypyruvate + NADH (EC 1.1.1.95)
   enzyme: D-3-phosphoglycerate dehydrogenase, encoded by Sobic.010G214100, Sobic.007G145000, Sobic.006G243400, Sobic.002G101400, Sobic.002G101300
2. L-glutamate + 3-phosphooxypyruvate <=> O-phospho-L-serine + 2-oxoglutarate (EC 2.6.1.52)
   enzyme: 3-phosphoserine aminotransferase, encoded by Sobic.001G498500
3. O-phospho-L-serine + H2O => L-serine + phosphate (EC 3.1.3.3; location: periplasm (sensu Gram-negative Bacteria), cytosol)
   no enzyme is linked to this step in the database

Genes (6): Sobic.010G214100, Sobic.007G145000, Sobic.006G243400, Sobic.002G101400, Sobic.002G101300, Sobic.001G498500

Pathway name: L-serine biosynthesis I

Identifier: SERSYN-PWY
Pathway class: L-serine Biosynthesis
Linked pathways: 3-phospho-D-glycerate -> glycolysis I (from glucose 6-phosphate); L-serine -> L-tryptophan biosynthesis -> glycine biosynthesis I -> L-cysteine biosynthesis I; 3-phospho-D-glycerate -> Glycolysis
Evidence in the reference record: experimental

Summary (from the reference record of this pathway):
Serine biosynthesis in plants proceeds by two pathways, the so called phosphorylated pathway and the glycolate pathway. In the phosphorylated pathway (depicted here), serine is derived from 3-phosphoglycerate, an intermediate of glycolysis. This pathway also operates in bacteria, yeast, and animals. In the glycolate pathway, which is part of photorespiration (photorespiration), serine is derived from glycolate via glycine. The glycolate pathway dominates in the photosynthetic tissues. Most of the serine produced in this pathway continues with the photorespiration pathway and is returned to Calvin cycle via hydroxypyruvate and glycerate. The phosphorylated pathway is thought to contribute to serine biosynthesis in the dark and in non-photosynthetic tissues. Genes of the phosphorylated pathway are upregulated by high salinity, flood and cold. It indicates that the phosphorylated pathway is also important in supplying serine under environmental stresses.
